AGORA2 Turicibacter sp HGF1: Pentose and glucuronate interconversions
Organism: Turicibacter sp HGF1
5 reactions and 5 genes.

1. L-arabinitol:NADP oxidoreductase, EC 1.1.1.21
   L-arabinitol + Nicotinamide adenine dinucleotide phosphate <-> L-arabinose + proton + Nicotinamide adenine dinucleotide phosphate - reduced  (cytosol)
   Genes: HMPREF9402_RS13265 or HMPREF9402_RS14310
   MetaNetX MNXR757

2. 2-dehydro-3-deoxygluconokinase, EC 2.7.1.178, 2.7.1.45
   2-Dehydro-3-deoxy-D-gluconate + ATP -> 2-Dehydro-3-deoxy-D-gluconate 6-phosphate + ADP + proton  (cytosol)
   Genes: HMPREF9402_RS07890

3. glucuronate isomerase (D-glucuronate), EC 5.3.1.12
   D-glucuronate <-> D-Fructuronate  (cytosol)
   Genes: HMPREF9402_RS07855
   MetaNetX MNXR2849

4. glucuronate isomerase (D-galacturonate), EC 5.3.1.12
   D-Galacturonate <-> D-Tagaturonate  (cytosol)
   Genes: HMPREF9402_RS07855
   MetaNetX MNXR84894

5. tagaturonate reductase, EC 1.1.1.58
   D-Altronate + Nicotinamide adenine dinucleotide <-> proton + Nicotinamide adenine dinucleotide - reduced + D-Tagaturonate  (cytosol)
   Genes: HMPREF9402_RS07860
   MetaNetX MNXR4977